Tartrate degradation in Azospirillum palustre

Class: Carbohydrate acid metabolism. Proteins placed by automatic annotation (unreviewed entries).

Sub-pathway: 2-hydroxy-3-oxosuccinate from L-tartrate
Step 1 of 1: tartrate dehydrogenase (EC 1.1.1.93); tartrate decarboxylase (EC 4.1.1.73); D-malate dehydrogenase (decarboxylating) (EC 1.1.1.83). Genes: CRT60_02595 (A0A2B8BMY6)
  tartrate + NAD(+) = 2-hydroxy-3-oxosuccinate + NADH + H(+) [RHEA:18853]
  (2R,3S)-tartrate + NAD(+) = 2-hydroxy-3-oxosuccinate + NADH + H(+) [RHEA:16457]
  (2R,3R)-tartrate + NAD(+) = 2-hydroxy-3-oxosuccinate + NADH + H(+) [RHEA:15209]
  (2R,3R)-tartrate + H(+) = (R)-glycerate + CO2 [RHEA:13317]
  (R)-malate + NAD(+) = pyruvate + CO2 + NADH [RHEA:18365]
